Acetyl-CoA biosynthesis in Sulfitobacter brevis

Class: Metabolic intermediate biosynthesis. Proteins placed by automatic annotation (unreviewed entries).

Sub-pathway: acetyl-CoA from acetate
Step 1 of 2: acetate kinase (EC 2.7.2.1). Genes: ackA (SAMN04488523_103245, A0A1I1W0Z9)
  acetate + ATP = acetyl phosphate + ADP [RHEA:11352]
